Polyprenyl Metabolism in Plantibacter flavus 251
Subsystem of EMBL GEMs Plantibacter flavus 251, a genome-scale metabolic model of Plantibacter flavus 251. It holds 5 reactions and 2 genes.
The model file names no subsystems; reactions are grouped by the subsystem or pathway that their identifiers have in BiGG, VMH, KEGG or MetaCyc, so a group may be only a fragment of its pathway.

1. DCPDPS
   Farnesyl diphosphate + 7 Isopentenyl diphosphate -> 7 Diphosphate + (E,E,E,E,E,E,E,Z,Z) Decaprenyl diphosphate  (cytosol)

2. UDPDPS2
   Isopentenyl diphosphate + (E,E,E,E,E,E,E,Z,Z) Decaprenyl diphosphate -> Diphosphate + Undecaprenyl diphosphate  (cytosol)
   Genes: WP_079002352.1

3. Decaprenyl synthase (DPPS), EC 2.5.1.91
   Farnesyl diphosphate + 7 Isopentenyl diphosphate -> 7 Diphosphate + All trans Decaprenyl diphosphate  (cytosol)

4. Undecaprenyl-diphosphate synthase (UDPDPS)
   Isopentenyl diphosphate + All trans Decaprenyl diphosphate -> Diphosphate + Undecaprenyl diphosphate  (cytosol)
   Genes: WP_079002352.1

5. 2C-methyl-D-erythritol 2,4 cyclodiphosphate dehydratase (MECDPDH)
   2-C-methyl-D-erythritol 2,4-cyclodiphosphate + H+ -> 1-hydroxy-2-methyl-2-(E)-butenyl 4-diphosphate + H2O  (cytosol)
   Genes: WP_064295337.1

Genes: WP_064295337.1, WP_079002352.1